Pathway: Starch and sucrose metabolism - Penicillium digitatum
KEGG pathway pdp00500
Organism: Penicillium digitatum (Eukaryotes > Fungi > Ascomycetes > Eurotiomycetes)
Derived from the reference map by orthology, which does not show that the pathway is active here.
Class: Metabolism > Carbohydrate metabolism

Reactions:
  D-Glucose 1-phosphate => UDP-glucose. UTP + D-Glucose 1-phosphate <=> Diphosphate + UDP-glucose (R00289, EC 2.7.7.9). Catalysed by UTP--glucose-1-phosphate uridylyltransferase: PDIP_55880.
  Cellulose => Cellobiose. Cellulose + H2O <=> Cellulose + Cellobiose (R02886, EC 3.2.1.91). Catalysed by cellulose 1,4-beta-cellobiosidase: PDIP_05060.
  Cellobiose => D-Glucose. Cellobiose + H2O <=> 2 D-Glucose (R00306, EC 3.2.1.21). Catalysed by beta-glucosidase: PDIP_30180, PDIP_66210; beta-glucosidase: PDIP_02560, PDIP_04010, PDIP_16860, PDIP_17570, PDIP_18530, PDIP_35270, PDIP_50760, PDIP_52650, PDIP_53150, PDIP_73670.
  Cellulose => Cellodextrin. Cellulose + H2O <=> Cellulose + Cellodextrin (R11307, EC 3.2.1.4). Catalysed by endoglucanase: PDIP_05050, PDIP_47720, PDIP_65210.
  Cellodextrin => Cellobiose + D-Glucose. Cellodextrin + (n-2) H2O <=> (n-2) D-Glucose + Cellobiose (R02887, EC 3.2.1.21). Catalysed by beta-glucosidase: PDIP_30180, PDIP_66210; beta-glucosidase: PDIP_02560, PDIP_04010, PDIP_16860, PDIP_17570, PDIP_18530, PDIP_35270, PDIP_50760, PDIP_52650, PDIP_53150, PDIP_73670.
  Cellodextrin <=> Cellobiose (R11308, EC 3.2.1.4, 3.2.1.91). Catalysed by endoglucanase: PDIP_05050, PDIP_47720, PDIP_65210; cellulose 1,4-beta-cellobiosidase: PDIP_05060.
  Maltose => D-Glucose. Maltose + H2O <=> 2 D-Glucose (R00028, EC 3.2.1.20). Catalysed by alpha-glucosidase: PDIP_09940, PDIP_11460, PDIP_25230.
  Sucrose => D-Glucose + D-Fructose. Sucrose + H2O <=> D-Fructose + D-Glucose (R00801, EC 3.2.1.20, 3.2.1.26). Catalysed by alpha-glucosidase: PDIP_09940, PDIP_11460, PDIP_25230; beta-fructofuranosidase: PDIP_18610, PDIP_19470, PDIP_67650.
  Sucrose 6-phosphate => D-Fructose + D-Glucose 6-phosphate. Sucrose 6-phosphate + H2O <=> D-Fructose + D-Glucose 6-phosphate (R03921, EC 3.2.1.26). Catalysed by beta-fructofuranosidase: PDIP_18610, PDIP_19470, PDIP_67650.
  UDP-glucose => 1,3-beta-D-Glucan. UDP-glucose + 1,3-beta-D-Glucan <=> UDP + 1,3-beta-D-Glucan (R03118, EC 2.4.1.34). Catalysed by 1,3-beta-glucan synthase: PDIP_43580.
  1,3-beta-D-Glucan => D-Glucose. 1,3-beta-D-Glucan + H2O <=> D-Glucose + 1,3-beta-D-Glucan (R00308, EC 3.2.1.39, 3.2.1.58). Catalysed by glucan endo-1,3-beta-D-glucosidase: PDIP_10870; glucan 1,3-beta-glucosidase: PDIP_30540, PDIP_35520, PDIP_45640, PDIP_66600, PDIP_73200.
  beta-D-Glucoside => D-Glucose. beta-D-Glucoside + H2O <=> D-Glucose + ROH (R03527, EC 3.2.1.21). Catalysed by beta-glucosidase: PDIP_30180, PDIP_66210; beta-glucosidase: PDIP_02560, PDIP_04010, PDIP_16860, PDIP_17570, PDIP_18530, PDIP_35270, PDIP_50760, PDIP_52650, PDIP_53150, PDIP_73670.

Other genes on the map:
  PDIP_70510: Endo-beta-1,4-glucanase
  PDIP_71000: Exoglucanase type

Modules complete in this genome:
  Glycogen degradation, glycogen => glucose-6P (M00855)
  Glycogen biosynthesis, glucose-1P => glycogen/starch (M00854)
